Exopolysaccharide biosynthesis - Pseudarthrobacter phenanthrenivorans
KEGG pathway apn00543
Organism: Pseudarthrobacter phenanthrenivorans (Prokaryotes > Bacteria > Actinomycetota > Pseudarthrobacter)
The steps and any description are KEGG's general ones. This genome's genes are matched to them by orthology.
Class: Metabolism > Glycan biosynthesis and metabolism

## Genes
Asphe3_24770: UDP-N-acetylmuramyl pentapeptide phosphotransferase/UDP-N-acetylglucosamine-1-phosphate transferase [K02851; EC 2.7.8.33, 2.7.8.35]
Asphe3_23240: serine O-acetyltransferase [K00640; EC 2.3.1.30]
